Organism: Reichenbachiella faecimaris. Proteins placed by automatic annotation (unreviewed entries).

Sub-pathway: L-threonine from L-aspartate
Step 1 of 5: aspartate kinase (EC 2.7.2.4). Genes: SAMN04488029_2888 (A0A1W2GIE9)
  L-aspartate + ATP = 4-phospho-L-aspartate + ADP [RHEA:23776]
Step 1 of 5: aspartate kinase (EC 2.7.2.4); homoserine dehydrogenase (EC 1.1.1.3). Genes: SAMN04488029_3049 (A0A1W2GJB6)
  L-aspartate + ATP = 4-phospho-L-aspartate + ADP [RHEA:23776]
  L-homoserine + NAD(+) = L-aspartate 4-semialdehyde + NADH + H(+) [RHEA:15757]
  L-homoserine + NADP(+) = L-aspartate 4-semialdehyde + NADPH + H(+) [RHEA:15761]
Step 2 of 5: aspartate-semialdehyde dehydrogenase (EC 1.2.1.11). Genes: asd (SAMN04488029_1867, A0A1W2GCA0)
  L-aspartate 4-semialdehyde + phosphate + NADP(+) = 4-phospho-L-aspartate + NADPH + H(+) [RHEA:24284]
Step 3 of 5: homoserine dehydrogenase (EC 1.1.1.3). Genes: SAMN04488029_2929 (A0A1W2GIN1)
  L-homoserine + NADP(+) = L-aspartate 4-semialdehyde + NADPH + H(+) [RHEA:15761]
Step 4 of 5: homoserine kinase (EC 2.7.1.39). Genes: thrB (SAMN04488029_3050, A0A1W2GJU2)
  L-homoserine + ATP = O-phospho-L-homoserine + ADP + H(+) [RHEA:13985]
Step 5 of 5: threonine synthase (EC 4.2.3.1). Genes: SAMN04488029_3052 (A0A1W2GKG9)
  O-phospho-L-homoserine + H2O = L-threonine + phosphate [RHEA:10840]

Pathway: L-threonine biosynthesis (amino-acid biosynthesis) in Reichenbachiella faecimaris.
